A KEGG organism pathway
Organism: Streptococcus hillyeri (Prokaryotes > Bacteria > Bacilli > Streptococcus)
Projected from a reference pathway through KEGG orthologs, so not all of it need apply to this organism.
Only part of this genome's gene assignments is listed here.

## Reactions
* D-Fructose => D-Fructose 6-phosphate. ATP + D-Fructose <=> ADP + D-Fructose 6-phosphate (R00760, EC 2.7.1.4). Catalysed by fructokinase: scrK (AB6M99_02415).
* D-Fructose 6-phosphate => D-Fructose 1,6-bisphosphate. ATP + D-Fructose 6-phosphate <=> ADP + D-Fructose 1,6-bisphosphate (R00756, EC 2.7.1.11). Catalysed by 6-phosphofructokinase 1: pfkA (AB6M99_02540).
* D-Glyceraldehyde 3-phosphate <=> Glycerone phosphate (R01015, EC 5.3.1.1). Catalysed by triosephosphate isomerase (TIM): tpiA (AB6M99_07765).
* D-Fructose 1-phosphate => D-Fructose 1,6-bisphosphate. ATP + D-Fructose 1-phosphate <=> ADP + D-Fructose 1,6-bisphosphate (R13203, EC 2.7.1.56). Catalysed by 1-phosphofructokinase: pfkB (AB6M99_06635).

This pathway is Fructose and mannose metabolism - Streptococcus hillyeri.
KEGG pathway shil00051
Class: Metabolism > Carbohydrate metabolism
